# Amino acid metabolism > biosynthesis > shikimate family > tryptophan > anthranilate synthase complex > alpha subunit

Organism: Chondrus crispus
Source: MapMan bin assignment (Mercator4 X4, Ensembl Plants 39)

Genes assigned to this bin (1):
- CHC_T00008898001 (anthranilate synthase component I)

Identifier: 4.1.5.3.1.1
Parent bin: Amino acid metabolism > biosynthesis > shikimate family > tryptophan > anthranilate synthase complex
